TRNA-queuosine biosynthesis in Halobacillus litoralis

Class: tRNA modification. Proteins placed by automatic annotation (unreviewed entries).

Member: preQ1 synthase (EC 1.7.1.13). Genes: queF (HLI_11490, A0A410MDG4), queF (GLV98_14260, A0A845E4E4)
  7-aminomethyl-7-carbaguanine + 2 NADP(+) = 7-cyano-7-carbaguanine + 2 NADPH + 3 H(+) [RHEA:13409]
Member: tRNA-guanosine(34) preQ1 transglycosylase (EC 2.4.2.29). Genes: tgt (HLI_18605, A0A410MHF3), tgt (GLV98_11775, A0A845E323)
  7-aminomethyl-7-carbaguanine + guanosine(34) in tRNA = 7-aminomethyl-7-carbaguanosine(34) in tRNA + guanine [RHEA:24104]
Member: S-adenosylmethionine:tRNA ribosyltransferase-isomerase (EC 2.4.99.17). Genes: queA (HLI_18600, A0A410MHD9), queA (GLV98_11780, A0A845EG28)
  7-aminomethyl-7-carbaguanosine(34) in tRNA + S-adenosyl-L-methionine = epoxyqueuosine(34) in tRNA + adenine + L-methionine + 2 H(+) [RHEA:32155]
Member: epoxyqueuosine reductase (EC 1.17.99.6). Genes: queG (HLI_05955, A0A410MAQ6), queG (GLV98_19770, A0A845EAN7)
  epoxyqueuosine(34) in tRNA + AH2 = queuosine(34) in tRNA + A + H2O [RHEA:32159]
